UMP biosynthesis via de novo pathway in Mycolicibacterium vaccae ATCC 25954

Class: Pyrimidine metabolism. Proteins placed by automatic annotation (unreviewed entries).

Sub-pathway: (S)-dihydroorotate from bicarbonate
Step 1 of 3: carbamoyl-phosphate synthase (glutamine-hydrolyzing) (EC 6.3.5.5); glutaminase (EC 3.5.1.2). Genes: carA (MVAC_15183, K0VBY4)
  hydrogencarbonate + L-glutamine + 2 ATP + H2O = carbamoyl phosphate + L-glutamate + 2 ADP + phosphate + 2 H(+) [RHEA:18633]
  L-glutamine + H2O = L-glutamate + NH4(+) [RHEA:15889]
Step 1 of 3: carbamoyl-phosphate synthase (glutamine-hydrolyzing) (EC 6.3.5.5); carbamoyl-phosphate synthase (ammonia) (EC 6.3.4.16). Genes: carB (MVAC_15188, K0UUB9)
  hydrogencarbonate + L-glutamine + 2 ATP + H2O = carbamoyl phosphate + L-glutamate + 2 ADP + phosphate + 2 H(+) [RHEA:18633]
  hydrogencarbonate + NH4(+) + 2 ATP = carbamoyl phosphate + 2 ADP + phosphate + 2 H(+) [RHEA:18029]
Step 2 of 3: aspartate carbamoyltransferase (EC 2.1.3.2). Genes: pyrB (MVAC_15168, K0UP03)
  carbamoyl phosphate + L-aspartate = N-carbamoyl-L-aspartate + phosphate + H(+) [RHEA:20013]
Step 3 of 3: dihydroorotase (EC 3.5.2.3). Genes: pyrC (MVAC_15173, K0UN28)
  (S)-dihydroorotate + H2O = N-carbamoyl-L-aspartate + H(+) [RHEA:24296]

Sub-pathway: orotate from (S)-dihydroorotate (quinone route)
Step 1 of 1: dihydroorotate dehydrogenase (quinone) (EC 1.3.5.2). Genes: pyrD (MVAC_19266, K0UQJ4)
  (S)-dihydroorotate + a quinone = orotate + a quinol [RHEA:30187]

Sub-pathway: UMP from orotate
Step 1 of 2: orotate phosphoribosyltransferase (EC 2.4.2.10). Genes: pyrE (MVAC_08489, K0V7C8)
  orotidine 5'-phosphate + diphosphate = orotate + 5-phospho-alpha-D-ribose 1-diphosphate [RHEA:10380]
Step 2 of 2: orotidine-5'-phosphate decarboxylase (EC 4.1.1.23). Genes: pyrF (MVAC_15193, K0UP05)
  orotidine 5'-phosphate + H(+) = UMP + CO2 [RHEA:11596]
